# Ubiquinone and other terpenoid-quinone biosynthesis - Kluyvera ascorbata
KEGG pathway kas00130
Organism: Kluyvera ascorbata (Prokaryotes > Bacteria > Enterobacteria > Kluyvera)
Genes are placed on KEGG's reference pathway by orthology. The organism may not use every step.
Class: Metabolism > Metabolism of cofactors and vitamins

Menaquinone biosynthesis, chorismate (+ polyprenyl-PP) => menaquinol (module M00116, complete in this genome):
1. Chorismate <=> Isochorismate (R01717, EC 5.4.4.2). Catalysed by isochorismate synthase: entC (KATP_32680); menaquinone-specific isochorismate synthase: KATP_14130.
2. Isochorismate => 2-Succinyl-5-enolpyruvyl-6-hydroxy-3-cyclohexene-1-carboxylate. Isochorismate + 2-Oxoglutarate <=> 2-Succinyl-5-enolpyruvyl-6-hydroxy-3-cyclohexene-1-carboxylate + CO2 (R08165, EC 2.2.1.9). Catalysed by 2-succinyl-5-enolpyruvyl-6-hydroxy-3-cyclohexene-1-carboxylate synthase: menD (KATP_14140).
3. 2-Succinyl-5-enolpyruvyl-6-hydroxy-3-cyclohexene-1-carboxylate => (1R,6R)-6-Hydroxy-2-succinylcyclohexa-2,4-diene-1-carboxylate. 2-Succinyl-5-enolpyruvyl-6-hydroxy-3-cyclohexene-1-carboxylate <=> (1R,6R)-6-Hydroxy-2-succinylcyclohexa-2,4-diene-1-carboxylate + Pyruvate (R08166, EC 4.2.99.20). Catalysed by 2-succinyl-6-hydroxy-2,4-cyclohexadiene-1-carboxylate synthase: menH (KATP_14150).
4. (1R,6R)-6-Hydroxy-2-succinylcyclohexa-2,4-diene-1-carboxylate => 2-Succinylbenzoate. 2-Succinylbenzoate + H2O <=> (1R,6R)-6-Hydroxy-2-succinylcyclohexa-2,4-diene-1-carboxylate (R04031, EC 4.2.1.113). Catalysed by o-succinylbenzoate synthase: menC (KATP_14170).
5. 2-Succinylbenzoate => 2-Succinylbenzoyl-CoA. ATP + 2-Succinylbenzoate + CoA <=> AMP + Diphosphate + 2-Succinylbenzoyl-CoA (R04030, EC 6.2.1.26). Catalysed by o-succinylbenzoate---CoA ligase: menE (KATP_14180).
6. 2-Succinylbenzoyl-CoA <=> 1,4-Dihydroxy-2-naphthoyl-CoA. 2-Succinylbenzoyl-CoA <=> 1,4-Dihydroxy-2-naphthoyl-CoA + H2O (R07263, EC 4.1.3.36). Catalysed by naphthoate synthase: menB (KATP_14160).
7. 1,4-Dihydroxy-2-naphthoyl-CoA => 1,4-Dihydroxy-2-naphthoate. 1,4-Dihydroxy-2-naphthoyl-CoA + H2O <=> 1,4-Dihydroxy-2-naphthoate + CoA (R07262, EC 3.1.2.28). Catalysed by 1,4-dihydroxy-2-naphthoyl-CoA hydrolase: menI (KATP_19850).
8. 1,4-Dihydroxy-2-naphthoate + all-trans-Polyprenyl diphosphate => Demethylmenaquinol. all-trans-Polyprenyl diphosphate + 1,4-Dihydroxy-2-naphthoate <=> Demethylmenaquinol + Diphosphate + CO2 (R10757, EC 2.5.1.74). Catalysed by 1,4-dihydroxy-2-naphthoate polyprenyltransferase: menA (KATP_44320).
9. Demethylmenaquinol => Menaquinol. Demethylmenaquinol + S-Adenosyl-L-methionine <=> Menaquinol + S-Adenosyl-L-homocysteine (R09736, EC 2.1.1.163). Catalysed by demethylmenaquinone methyltransferase / 2-methoxy-6-polyprenyl-1,4-benzoquinol methylase: ubiE (KATP_43150).

Ubiquinone biosynthesis, prokaryotes, chorismate (+ polyprenyl-PP) => ubiquinol (module M00117, complete in this genome):
1. Chorismate <=> 4-Hydroxybenzoate. 4-Hydroxybenzoate + Pyruvate <=> Chorismate (R01302, EC 4.1.3.40). Catalysed by chorismate lyase: ubiC (KATP_42320).
2. 4-Hydroxybenzoate + all-trans-Polyprenyl diphosphate => 4-Hydroxy-3-polyprenylbenzoate. all-trans-Polyprenyl diphosphate + 4-Hydroxybenzoate <=> 4-Hydroxy-3-polyprenylbenzoate + Diphosphate (R05000, EC 2.5.1.39). Catalysed by 4-hydroxybenzoate polyprenyltransferase: ubiA_1 (KATP_42310), ubiA_2 (KATP_49580).
3. 4-Hydroxy-3-polyprenylbenzoate => 2-Polyprenylphenol. 2-Polyprenylphenol + CO2 <=> 4-Hydroxy-3-polyprenylbenzoate (R04985, EC 4.1.1.98). Catalysed by 4-hydroxy-3-polyprenylbenzoate decarboxylase: ubiD (KATP_43070); flavin prenyltransferase: KATP_08070, KATP_09490, ubiX (KATP_13610).
4. 2-Polyprenylphenol => 2-Polyprenyl-6-hydroxyphenol. 2-Polyprenylphenol + NADPH + H+ + Oxygen <=> 2-Polyprenyl-6-hydroxyphenol + NADP+ + H2O (R08768, EC 1.14.13.240). Catalysed by 2-polyprenylphenol 6-hydroxylase: KATP_07870.
5. 2-Polyprenyl-6-hydroxyphenol => 2-Polyprenyl-6-methoxyphenol. 2-Polyprenyl-6-hydroxyphenol + S-Adenosyl-L-methionine <=> 2-Polyprenyl-6-methoxyphenol + S-Adenosyl-L-homocysteine (R08769, EC 2.1.1.222). Catalysed by 2-polyprenyl-6-hydroxyphenyl methylase / 3-demethylubiquinone-9 3-methyltransferase: ubiG (KATP_14290).
6. 2-Polyprenyl-6-methoxyphenol => 2-Methoxy-6-all-trans-polyprenyl-1,4-benzoquinol. 2-Polyprenyl-6-methoxyphenol + Oxygen <=> 2-Methoxy-6-all-trans-polyprenyl-1,4-benzoquinol + H2O (R12658, EC 1.14.13.-). Catalysed by 2-octaprenyl-6-methoxyphenol hydroxylase: KATP_07860.
7. 2-Methoxy-6-all-trans-polyprenyl-1,4-benzoquinol => 5-Methoxy-2-methyl-3-(all-trans-polyprenyl)benzene-1,4-diol. S-Adenosyl-L-methionine + 2-Methoxy-6-all-trans-polyprenyl-1,4-benzoquinol <=> S-Adenosyl-L-homocysteine + 5-Methoxy-2-methyl-3-(all-trans-polyprenyl)benzene-1,4-diol (R09737, EC 2.1.1.201). Catalysed by demethylmenaquinone methyltransferase / 2-methoxy-6-polyprenyl-1,4-benzoquinol methylase: ubiE.
8. 5-Methoxy-2-methyl-3-(all-trans-polyprenyl)benzene-1,4-diol => 3-Demethylubiquinol. 5-Methoxy-2-methyl-3-(all-trans-polyprenyl)benzene-1,4-diol + Reduced acceptor + Oxygen <=> 3-Demethylubiquinol + Acceptor + H2O (R12067, EC 1.14.99.60). Catalysed by 3-demethoxyubiquinol 3-hydroxylase: ubiF (KATP_32160).
9. 3-Demethylubiquinol => Ubiquinol. S-Adenosyl-L-methionine + 3-Demethylubiquinol <=> S-Adenosyl-L-homocysteine + Ubiquinol (R12657, EC 2.1.1.64). Catalysed by 2-polyprenyl-6-hydroxyphenyl methylase / 3-demethylubiquinone-9 3-methyltransferase: ubiG.

Ubiquinone biosynthesis, O2-independent, prokaryotes, chorismate (+ polyprenyl-PP) => ubiquinol (module M00989, complete in this genome):
1. Chorismate <=> 4-Hydroxybenzoate. Reaction R01302 (ubiC), as in step 1 of module M00117.
2. 4-Hydroxybenzoate + all-trans-Polyprenyl diphosphate => 4-Hydroxy-3-polyprenylbenzoate. Reaction R05000 (ubiA_1, ubiA_2), as in step 2 of module M00117.
3. 4-Hydroxy-3-polyprenylbenzoate => 2-Polyprenylphenol. Reaction R04985 (ubiD, KATP_08070, KATP_09490, ubiX), as in step 3 of module M00117.
4. 2-Polyprenylphenol => 2-Polyprenyl-6-hydroxyphenol. 2-Polyprenylphenol + Prephenate + Acceptor <=> 2-Polyprenyl-6-hydroxyphenol + Phenylpyruvate + CO2 + Reduced acceptor (R13439, EC 1.97.1.15). Catalysed by 2-(all-trans-polyprenyl)phenol 6-hydroxylase (prephenate) UbiU: KATP_05360; 2-(all-trans-polyprenyl)phenol 6-hydroxylase (prephenate) UbiV: KATP_05350.
5. 2-Polyprenyl-6-hydroxyphenol => 2-Polyprenyl-6-methoxyphenol. Reaction R08769 (ubiG), as in step 5 of module M00117.
6. 2-Polyprenyl-6-methoxyphenol => 2-Methoxy-6-all-trans-polyprenyl-1,4-benzoquinol. 2-Polyprenyl-6-methoxyphenol + Prephenate + Acceptor <=> 2-Methoxy-6-all-trans-polyprenyl-1,4-benzoquinol + Phenylpyruvate + CO2 + Reduced acceptor (R13440, EC 1.97.1.15). Catalysed by 2-(all-trans-polyprenyl)phenol 6-hydroxylase (prephenate) UbiU: KATP_05360; 2-(all-trans-polyprenyl)phenol 6-hydroxylase (prephenate) UbiV: KATP_05350.
7. 2-Methoxy-6-all-trans-polyprenyl-1,4-benzoquinol => 5-Methoxy-2-methyl-3-(all-trans-polyprenyl)benzene-1,4-diol. Reaction R09737 (ubiE), as in step 7 of module M00117.
8. 5-Methoxy-2-methyl-3-(all-trans-polyprenyl)benzene-1,4-diol => 3-Demethylubiquinol. 5-Methoxy-2-methyl-3-(all-trans-polyprenyl)benzene-1,4-diol + Prephenate + Acceptor <=> 3-Demethylubiquinol + Phenylpyruvate + CO2 + Reduced acceptor (R13441, EC 1.97.1.15). Catalysed by 2-(all-trans-polyprenyl)phenol 6-hydroxylase (prephenate) UbiU: KATP_05360; 2-(all-trans-polyprenyl)phenol 6-hydroxylase (prephenate) UbiV: KATP_05350.
9. 3-Demethylubiquinol => Ubiquinol. Reaction R12657 (ubiG), as in step 9 of module M00117.

Further reactions:
* Phylloquinone => Phylloquinol. Phylloquinone + NADH + H+ <=> Phylloquinol + NAD+ (R03816, EC 1.6.5.2). Catalysed by NAD(P)H dehydrogenase (quinone): KATP_28940; NAD(P)H dehydrogenase (quinone): KATP_40700.
* Links 2-Polyprenyl-3-methyl-6-methoxy-1,4-benzoquinone and 2-Polyprenyl-3-methyl-5-hydroxy-6-methoxy-1,4-benzoquinone. 2-Polyprenyl-3-methyl-6-methoxy-1,4-benzoquinone + Reduced acceptor + Oxygen <=> 2-Polyprenyl-3-methyl-5-hydroxy-6-methoxy-1,4-benzoquinone + Acceptor + H2O (R08775, EC 1.14.13.-). Catalysed by 3-demethoxyubiquinol 3-hydroxylase: ubiF.
* Menaquinone => Menaquinol. Menaquinone + H+ + NADH <=> Menaquinol + NAD+ (R02964, EC 1.6.5.2). Catalysed by NAD(P)H dehydrogenase (quinone): KATP_28940; NAD(P)H dehydrogenase (quinone): KATP_40700.
* 2-Polyprenyl-6-methoxyphenol + Oxygen <=> 2-Polyprenyl-6-methoxy-1,4-benzoquinone + H2O (R08773, EC 1.14.13.-). Catalysed by 2-octaprenyl-6-methoxyphenol hydroxylase: KATP_07860.
* 2-Polyprenyl-6-methoxy-1,4-benzoquinone + S-Adenosyl-L-methionine <=> 2-Polyprenyl-3-methyl-6-methoxy-1,4-benzoquinone + S-Adenosyl-L-homocysteine (R08774). Catalysed by demethylmenaquinone methyltransferase / 2-methoxy-6-polyprenyl-1,4-benzoquinol methylase: ubiE.

Other genes on the map:
* yhbT (KATP_05370): hypothetical protein [K24843]

Modules complete in this genome:
* Menaquinone biosynthesis, chorismate (+ polyprenyl-PP) => menaquinol (M00116)
* Ubiquinone biosynthesis, prokaryotes, chorismate (+ polyprenyl-PP) => ubiquinol (M00117)
* Ubiquinone biosynthesis, O2-independent, prokaryotes, chorismate (+ polyprenyl-PP) => ubiquinol (M00989)
